Organism: Baryphthengus martii. Proteins placed by automatic annotation (unreviewed entries).

Member. Genes: Inpp4a (BARMAR_R02669, A0A7K9E496)
  1D-myo-inositol 3,4-bisphosphate + H2O = 1D-myo-inositol 3-phosphate + phosphate [RHEA:43388]
  1D-myo-inositol 1,3,4-trisphosphate + H2O = 1D-myo-inositol 1,3-bisphosphate + phosphate [RHEA:43392]

Pathway: phosphatidylinositol signaling pathway (signal transduction) in Baryphthengus martii.
